Glutathione metabolism - Stenotrophomonas geniculata
KEGG pathway sgen00480
Organism: Stenotrophomonas geniculata (Prokaryotes > Bacteria > other Gammaproteobacteria > Stenotrophomonas)
Projected from a reference pathway through KEGG orthologs, so not all of it need apply to this organism.
Class: Metabolism > Metabolism of other amino acids

Glutathione biosynthesis, glutamate => glutathione (module M00118, complete in this genome)
(1) L-Glutamate => gamma-L-Glutamyl-L-cysteine. ATP + L-Glutamate + L-Cysteine <=> ADP + Orthophosphate + gamma-L-Glutamyl-L-cysteine (R00894, EC 6.3.2.2). Catalysed by glutamate---cysteine ligase: RKE57_17715.
(2) gamma-L-Glutamyl-L-cysteine => Glutathione. ATP + gamma-L-Glutamyl-L-cysteine + Glycine <=> ADP + Orthophosphate + Glutathione (R00497, EC 6.3.2.3). Catalysed by glutathione synthase: gshB (RKE57_16060).

Further reactions
  NADPH + Glutathione disulfide => NADP+ + Glutathione. 2 Glutathione + NADP+ <=> Glutathione disulfide + NADPH + H+ (R00115, EC 1.8.1.7). Catalysed by glutathione reductase (NADPH): gorA (RKE57_15045).
  Glutathione => Glutathione disulfide. Hydrogen peroxide + 2 Glutathione <=> Glutathione disulfide + 2 H2O (R00274, EC 1.11.1.9). Catalysed by glutathione peroxidase: RKE57_13710, RKE57_13925, RKE57_21030.
  Glutathione => Cys-Gly + L-Glutamate. Glutathione + H2O <=> Cys-Gly + L-Glutamate (R00494, EC 3.4.19.13). Catalysed by gamma-glutamyltranspeptidase / glutathione hydrolase: ggt (RKE57_08330), ggt (RKE57_17350).
  Cys-Gly => Glycine + L-Cysteine. Cys-Gly + H2O <=> L-Cysteine + Glycine (R00899, EC 3.4.11.1). Catalysed by leucyl aminopeptidase: RKE57_01140, RKE57_02515.
  Glutathione + L-Amino acid => (5-L-Glutamyl)-L-amino acid + Cys-Gly. Glutathione + L-Amino acid <=> Cys-Gly + (5-L-Glutamyl)-L-amino acid (R01262, EC 2.3.2.2). Catalysed by gamma-glutamyltranspeptidase / glutathione hydrolase: ggt.
  RX + Glutathione => R-S-Glutathione. RX + Glutathione <=> Halide + R-S-Glutathione (R03522, EC 2.5.1.18). Catalysed by glutathione S-transferase: RKE57_03845, RKE57_04555, RKE57_07250, RKE57_08700, RKE57_13820, RKE57_13880, RKE57_16420, RKE57_18525, RKE57_18720, RKE57_21045.
  R-S-Glutathione => R-S-Cysteinylglycine + L-Glutamate. R-S-Glutathione + H2O <=> R-S-Cysteinylglycine + L-Glutamate (R03916, EC 2.3.2.2). Catalysed by gamma-glutamyltranspeptidase / glutathione hydrolase: ggt.
  R-S-Cysteinylglycine => S-Substituted L-cysteine + Glycine. R-S-Cysteinylglycine + H2O <=> S-Substituted L-cysteine + Glycine (R04951, EC 3.4.11.1). Catalysed by leucyl aminopeptidase: RKE57_01140, RKE57_02515.
  Glutathione => Glutathione disulfide. 2 Glutathione + ROOH <=> Glutathione disulfide + H2O + ROH (R12578, EC 1.11.1.27). Catalysed by glutaredoxin/glutathione-dependent peroxiredoxin: RKE57_15705.
  NADP+ => NADPH. Isocitrate + NADP+ <=> 2-Oxoglutarate + CO2 + NADPH + H+ (R00267, EC 1.1.1.42). Catalysed by isocitrate dehydrogenase: RKE57_19105.
  NADP+ => NADPH. 6-Phospho-D-gluconate + NADP+ <=> D-Ribulose 5-phosphate + CO2 + NADPH + H+ (R01528, EC 1.1.1.44). Catalysed by 6-phosphogluconate dehydrogenase: gnd (RKE57_17930).
  NADP+ => NADPH. beta-D-Glucose 6-phosphate + NADP+ <=> D-Glucono-1,5-lactone 6-phosphate + NADPH + H+ (R02736, EC 1.1.1.363, 1.1.1.49). Catalysed by glucose-6-phosphate 1-dehydrogenase: zwf (RKE57_08220).
  Putrescine => Spermidine. S-Adenosylmethioninamine + Putrescine <=> 5'-Methylthioadenosine + Spermidine (R01920, EC 2.5.1.16). Catalysed by spermidine synthase: speE (RKE57_19550).
  Cadaverine => Aminopropylcadaverine. S-Adenosylmethioninamine + Cadaverine <=> 5'-Methylthioadenosine + Aminopropylcadaverine (R08359, EC 2.5.1.16). Catalysed by spermidine synthase: speE.

Modules complete in this genome
  Glutathione biosynthesis, glutamate => glutathione (M00118)
